Protein biosynthesis > ribosome biogenesis > large ribosomal subunit (LSU) > LSU processome > pre-60S ribosomal subunit nuclear assembly > assembly factor (NSA1)
Sequoiadendron giganteum, MapMan bin assignment (PLAZA 5.0)

Identifier: 17.1.2.2.1.3
Parent bin: Protein biosynthesis > ribosome biogenesis > large ribosomal subunit (LSU) > LSU processome > pre-60S ribosomal subunit nuclear assembly

Genes assigned to this bin (1):
- SEGI_30468
